Dimethylallyl diphosphate biosynthesis in Rhodococcus equi 103S

Class: Isoprenoid biosynthesis. Proteins placed by automatic annotation (unreviewed entries).

Sub-pathway: dimethylallyl diphosphate from (2E)-4-hydroxy-3-methylbutenyl diphosphate
Step 1 of 1: 4-hydroxy-3-methylbut-2-enyl diphosphate reductase (EC 1.17.7.4). Genes: lytB (REQ_13170, A0A3S5Y4F8)
  isopentenyl diphosphate + 2 oxidized [2Fe-2S]-[ferredoxin] + H2O = (2E)-4-hydroxy-3-methylbut-2-enyl diphosphate + 2 reduced [2Fe-2S]-[ferredoxin] + 2 H(+) [RHEA:24488]
  dimethylallyl diphosphate + 2 oxidized [2Fe-2S]-[ferredoxin] + H2O = (2E)-4-hydroxy-3-methylbut-2-enyl diphosphate + 2 reduced [2Fe-2S]-[ferredoxin] + 2 H(+) [RHEA:24825]

Sub-pathway: dimethylallyl diphosphate from isopentenyl diphosphate
Step 1 of 1: isopentenyl-diphosphate Delta-isomerase (EC 5.3.3.2). Genes: idi (REQ_09420, A0A3S5Y3A9)
  isopentenyl diphosphate = dimethylallyl diphosphate [RHEA:23284]
